One subsystem of KBase model GCF_000585495.1, a genome-scale metabolic model of Thermococcus nautili: 4 reactions and 7 genes.
The model file names no subsystems; reactions are grouped by the subsystem or pathway that their identifiers have in BiGG, VMH, KEGG or MetaCyc, so a group may be only a fragment of its pathway.

1. (S)-methylmalonyl-CoA carboxy-lyase (propanoyl-CoA-forming), EC 4.1.1.41, 4.1.1.94, 7.2.4.3
   H+ + D-methylmalonyl-CoA → CO2 + Propionyl-CoA  (cytosol)
   Genes: BD01_RS10050 or BD01_RS10035

2. Propanoate:CoA ligase (ADP-forming), EC 6.2.1.13
   ATP + CoA + Propionate ⇌ ADP + Phosphate + Propionyl-CoA  (cytosol)
   Genes: acs [BD01_RS00530] or (acs [BD01_RS04115] and BD01_RS01035 and BD01_RS05050 and BD01_RS08220 and BD01_RS05045)

3. ATP:propanoate adenylyltransferase, EC 6.2.1.1, 6.2.1.17
   PPi + Propionyladenylate → ATP + Propionate  (cytosol)
   Genes: acs [BD01_RS00530]

4. Propionyladenylate:CoA propionyltransferase, EC 6.2.1.1, 6.2.1.17
   CoA + Propionyladenylate → AMP + H+ + Propionyl-CoA  (cytosol)
   Genes: acs [BD01_RS00530]

Subsystem: Propanoate metabolism